S-adenosyl-L-methionine biosynthesis in Rhodnius neglectus

Class: Amino-acid biosynthesis. Proteins placed by automatic annotation (unreviewed entries).

Sub-pathway: S-adenosyl-L-methionine from L-methionine
Step 1 of 1: methionine adenosyltransferase (EC 2.5.1.6). Genes: A0A0N7Z878
  L-methionine + ATP + H2O = S-adenosyl-L-methionine + phosphate + diphosphate [RHEA:21080]
